Phosphatidylethanolamine biosynthesis in Angiostrongylus cantonensis

Class: Phospholipid metabolism. Proteins placed by automatic annotation (unreviewed entries).

Other members. Genes: A0A0K0DMR6, A0A0K0DQU4
